Protein pupylation in Amycolatopsis arida

Class: Protein modification. Proteins placed by automatic annotation (unreviewed entries).

Other members. Genes: pafA (SAMN05421810_109191, A0A1I5ZGS4)
